Organism: Caloramator fervidus. Proteins placed by automatic annotation (unreviewed entries).

Sub-pathway: glycine from L-serine
Step 1 of 1: glycine hydroxymethyltransferase (EC 2.1.2.1). Genes: glyA (SAMN05660865_01336, A0A1H5VZD3)
  (6R)-5,10-methylene-5,6,7,8-tetrahydrofolate + glycine + H2O = (6S)-5,6,7,8-tetrahydrofolate + L-serine [RHEA:15481]

Pathway: glycine biosynthesis (amino-acid biosynthesis) in Caloramator fervidus.
